MapMan bin: Secondary metabolism > phenolics > flavonoid biosynthesis > flavonol glycosides > flavonol 3-O-glycosyltransferase
Species: Beta vulgaris subsp. vulgaris
Database: MapMan bin assignment (MapMan store resource 534)
Identifier: 9.2.2.7.1
Parent bin: Secondary metabolism > phenolics > flavonoid biosynthesis > flavonol glycosides

Genes assigned to this bin (5):
bv6_140440_rwdj, bv9_224260_paaa, bv9_224280_wrdn, bv9_224290_aryh, bv9_224300_ttcr
